Carbohydrate-active enzymes of one genome, by CAZy family (locus or protein name [GenBank protein]).
Glycoside Hydrolases (GH) in 46 proteins; GlycosylTransferases (GT) in 43 proteins; Carbohydrate Esterases (CE) in 3 proteins; Carbohydrate-Binding Modules (CBM) in 12 proteins

GH1
  AV92_16525 [AHU33322.1]
  AV92_20660 [AHU34023.1]
GH3
  AV92_12220 [AHU32602.1]
  AV92_10650 [AHU32332.1]
GH4
  AV92_23520 [AHU34485.1]
  AV92_09990 [AHU32219.1]
GH8
  AV92_19725 [AHU33865.1]
GH13
  AV92_24255 [AHU34614.1]
  AV92_06065 [AHU31547.1]
  AV92_20020 (MalS) [AHU33915.1]
  AV92_08675 [AHU31986.1]
GH18+CBM5
  AV92_00095 [AHU30543.1]
GH19
  AV92_06720 (fragment) [AHU31658.1]
GH19+CBM73
  AV92_01370 [AHU30761.1]
GH23
  AV92_25050 [AHU34734.1]
  AV92_07170 (EmtA) [AHU31730.1]
  AV92_14500 [AHU32972.1]
  AV92_15525 [AHU33148.1]
  AV92_25905 (MltC) [AME37922.1]
GH23+CBM50+CBM50
  AV92_01505 (MltD) [AHU30782.1]
GH24
  AV92_19650 (fragment) [AHU33853.1]
  AV92_06625 [AHU31645.1]
GH31
  AV92_21995 [AHU34237.1]
  AV92_00230 [AHU30566.1]
  AV92_20490 [AHU34001.1]
GH33
  AV92_10400 [AHU32292.1]
GH37
  AV92_07185 (TreA) [AHU31733.1]
  AV92_19640 (TreF) [AHU33851.1]
GH43
  AV92_00885 [AHU30674.1]
GH73
  AV92_10805 (FlgJ) [AHU32360.1]
  AV92_20010 [AHU33914.1]
GH77
  AV92_19165 (MalQ) [AHU33764.1]
GH102
  AV92_16160 (MltA) [AHU33262.1]
GH103
  AV92_15270 [AHU33100.1]
GH105
  AV92_06350 [AHU31594.1]
GH108
  AV92_08130 [AHU31888.1]
  AV92_00085 [AHU30541.1]
GH127
  AV92_20100 [AHU33930.1]
GH186
  AV92_10985 (MdoG) [AHU32392.1]
  AV92_08320 (MdoD) [AHU31922.1]
GHnc
  AV92_20780 [AHU34041.1]
GT1
  AV92_14930 [AHU33046.1]
GT2
  AV92_11945 [AHU32552.1]
  AV92_12890 [AHU32714.1]
  AV92_11795 [AHU32523.1]
  AV92_03010 [AHU31046.1]
  AV92_20270 [AHU33960.1]
  AV92_11925 [AHU32548.1]
  AV92_11785 [AHU32521.1]
  AV92_10980 [AHU32391.1]
  AV92_13455 (short fragment) [AHU32808.1]
  AV92_19735 (BcsA) [AHU33867.1]
GT4
  AV92_11900 [AHU32543.1]
  AV92_20305 [AHU33967.1]
  AV92_20345 [AHU33975.1]
  AV92_11790 [AHU32522.1]
  AV92_11870 [AHU32537.1]
  AV92_20330 [AHU33972.1]
GT5
  AV92_19270 (GlgA) [AHU33785.1]
GT8
  AV92_20320 [AHU33970.1]
  AV92_20325 [AHU33971.1]
GT9
  AV92_20295 [AHU33965.1]
  AV92_20290 [AHU33964.1]
  AV92_20350 [AHU33976.1]
GT19
  AV92_01350 (LpxB) [AHU30757.1]
GT20
  AV92_06255 [AHU31578.1]
GT26
  AV92_21475 [AHU34160.1]
GT28
  AV92_00765 (MurG) (fragment) [AHU30652.1]
GT30
  AV92_20355 [AHU33977.1]
GT35
  AV92_19265 [AHU33784.1]
  AV92_19170 [AHU33765.1]
GT51
  AV92_01135 (MrcB) [AHU30717.1]
  AV92_19050 (MrcA) [AHU33744.1]
  AV92_18095 (MtgA) [AHU33585.1]
  AV92_14285 [AHU32938.1]
GT56
  AV92_21465 [AHU34158.1]
GT73
  AV92_20310 [AHU33968.1]
GT83
  AV92_12905 (ArnT) [AHU32717.1]
GT119
  AV92_00760 [AHU34756.2]
  AV92_03420 [AHU31119.1]
GT120
  AV92_21470 [AHU34159.1]
GT121
  AV92_20300 [AHU33966.1]
GTnc
  AV92_11935 [AHU32550.1]
  AV92_22795 [AHU34367.1]
CE8
  AV92_04200 [AHU31239.1]
CE9
  AV92_03675 (NagA) [AHU31154.1]
CE11
  AV92_00795 (LpxC) [AHU30658.1]
CBM34+GH13
  AV92_02175 [AHU30898.1]
CBM48+GH13
  AV92_19280 [AHU33787.1]
  AV92_08670 [AHU31985.1]
  AV92_19285 [AHU33788.1]
  AV92_08680 [AHU31987.1]
CBM50
  AV92_06460 [AHU31615.1]
  AV92_15770 (NlpD) [AHU33194.1]
  AV92_16450 [AHU33308.1]
  AV92_15050 [AHU33067.1]

Name of this entry: Salmonella enterica subsp. enterica serovar Enteritidis str. EC20120918.